DNA replication in Devosia limi DSM 17137

Class: Genetic information processing. Proteins placed by automatic annotation (unreviewed entries).

Member: ribonucleoside-diphosphate reductase (EC 1.17.4.1). Genes: VW29_20095 (A0A0F5L1S4), VW29_20100 (A0A0F5L421)
  a 2'-deoxyribonucleoside 5'-diphosphate + [thioredoxin]-disulfide + H2O = a ribonucleoside 5'-diphosphate + [thioredoxin]-dithiol [RHEA:23252]
